Pathway: Phenylalanine, tyrosine and tryptophan biosynthesis - Leucobacter triazinivorans
KEGG pathway ltr00400
Organism: Leucobacter triazinivorans (Prokaryotes > Bacteria > Actinomycetota > Leucobacter)
Projected from a reference pathway through KEGG orthologs, so not all of it need apply to this organism.
Class: Metabolism > Amino acid metabolism

Tryptophan biosynthesis, chorismate => tryptophan (module M00023, partly present):
1. Chorismate => Anthranilate. Chorismate + Ammonia <=> Anthranilate + Pyruvate + H2O (R00985, EC 4.1.3.27). Catalysed by anthranilate synthase component I: EVS81_14870. Alternatively: Chorismate + L-Glutamine <=> Anthranilate + Pyruvate + L-Glutamate (R00986, EC 4.1.3.27). Catalysed by anthranilate synthase component I: EVS81_14870.
2. Anthranilate <=> N-(5-Phospho-D-ribosyl)anthranilate. N-(5-Phospho-D-ribosyl)anthranilate + Diphosphate <=> Anthranilate + 5-Phospho-alpha-D-ribose 1-diphosphate (R01073, EC 2.4.2.18). Catalysed by anthranilate phosphoribosyltransferase: trpD (EVS81_01075).
3. N-(5-Phospho-D-ribosyl)anthranilate <=> 1-(2-Carboxyphenylamino)-1-deoxy-D-ribulose 5-phosphate (R03509, EC 5.3.1.24). Catalysed by phosphoribosylanthranilate isomerase: EVS81_01060; phosphoribosyl isomerase A: priA (EVS81_02595).
4. 1-(2-Carboxyphenylamino)-1-deoxy-D-ribulose 5-phosphate <=> Indoleglycerol phosphate. 1-(2-Carboxyphenylamino)-1-deoxy-D-ribulose 5-phosphate <=> Indoleglycerol phosphate + CO2 + H2O (R03508, EC 4.1.1.48). Catalysed by indole-3-glycerol phosphate synthase: trpC (EVS81_14885).
5. Indoleglycerol phosphate <=> L-Tryptophan. L-Serine + Indoleglycerol phosphate <=> L-Tryptophan + D-Glyceraldehyde 3-phosphate + H2O (R02722, EC 4.2.1.20). Catalysed by tryptophan synthase alpha chain: EVS81_14895; tryptophan synthase beta chain: trpB (EVS81_14890), trpB (EVS81_14820).

Shikimate pathway, phosphoenolpyruvate + erythrose-4P => chorismate (module M00022, partly present):
1. Phosphoenolpyruvate + D-Erythrose 4-phosphate => 2-Dehydro-3-deoxy-D-arabino-heptonate 7-phosphate. Phosphoenolpyruvate + D-Erythrose 4-phosphate + H2O <=> 2-Dehydro-3-deoxy-D-arabino-heptonate 7-phosphate + Orthophosphate (R01826, EC 2.5.1.54). Catalysed by 3-deoxy-7-phosphoheptulonate synthase: EVS81_14640.
2. 2-Dehydro-3-deoxy-D-arabino-heptonate 7-phosphate => 3-Dehydroquinate. 2-Dehydro-3-deoxy-D-arabino-heptonate 7-phosphate <=> 3-Dehydroquinate + Orthophosphate (R03083, EC 4.2.3.4). Catalysed by 3-dehydroquinate synthase: EVS81_00175.
3. 3-Dehydroquinate <=> 3-Dehydroshikimate. 3-Dehydroquinate <=> 3-Dehydroshikimate + H2O (R03084, EC 4.2.1.10). Catalysed by 3-dehydroquinate dehydratase II: aroQ (EVS81_04540).
4. 3-Dehydroshikimate <=> Shikimate. Reaction R02413. No gene is listed for this step.
5. Shikimate => Shikimate 3-phosphate. ATP + Shikimate <=> ADP + Shikimate 3-phosphate (R02412, EC 2.7.1.71). Catalysed by shikimate kinase: EVS81_00170.
6. Shikimate 3-phosphate <=> 5-O-(1-Carboxyvinyl)-3-phosphoshikimate. Reaction R03460. No gene is listed for this step.
7. 5-O-(1-Carboxyvinyl)-3-phosphoshikimate => Chorismate. 5-O-(1-Carboxyvinyl)-3-phosphoshikimate <=> Chorismate + Orthophosphate (R01714, EC 4.2.3.5). Catalysed by chorismate synthase: EVS81_00165.

Phenylalanine biosynthesis, chorismate => phenylpyruvate => phenylalanine (module M00024, partly present):
1. Chorismate <=> Prephenate (R01715, EC 5.4.99.5). Catalysed by chorismate mutase: EVS81_07980.
2. Prephenate => Phenylpyruvate. Prephenate <=> Phenylpyruvate + H2O + CO2 (R01373, EC 4.2.1.51). Catalysed by prephenate dehydratase: pheA (EVS81_11055).
3. Phenylpyruvate <=> L-Phenylalanine. L-Phenylalanine + 2-Oxoglutarate <=> Phenylpyruvate + L-Glutamate (R00694, EC 2.6.1.1, 2.6.1.9). Catalysed by aspartate aminotransferase: EVS81_11355; histidinol-phosphate aminotransferase: EVS81_02610, hisC (EVS81_08195), EVS81_09075.

Tyrosine biosynthesis, chorismate => HPP => tyrosine (module M00025, partly present):
1. Chorismate <=> Prephenate. Reaction R01715 (EVS81_07980), as in step 1 of module M00024.
2. Prephenate <=> 3-(4-Hydroxyphenyl)pyruvate. Prephenate + NAD+ <=> 3-(4-Hydroxyphenyl)pyruvate + CO2 + NADH + H+ (R01728, EC 1.3.1.12). Catalysed by prephenate dehydrogenase: EVS81_06390.
3. 3-(4-Hydroxyphenyl)pyruvate <=> L-Tyrosine. L-Tyrosine + 2-Oxoglutarate <=> 3-(4-Hydroxyphenyl)pyruvate + L-Glutamate (R00734, EC 2.6.1.1, 2.6.1.9). Catalysed by aspartate aminotransferase: EVS81_11355; histidinol-phosphate aminotransferase: EVS81_02610, hisC, EVS81_09075.

Further reactions:
* L-Arogenate => L-Phenylalanine. L-Arogenate <=> L-Phenylalanine + H2O + CO2 (R00691, EC 4.2.1.51). Catalysed by prephenate dehydratase: pheA.
* Indoleglycerol phosphate <=> Indole. Indoleglycerol phosphate <=> Indole + D-Glyceraldehyde 3-phosphate (R02340, EC 4.2.1.20). Catalysed by tryptophan synthase alpha chain: EVS81_14895; tryptophan synthase beta chain: trpB.
* Indole => L-Tryptophan. L-Serine + Indole <=> L-Tryptophan + H2O (R00674, EC 4.2.1.20). Catalysed by tryptophan synthase alpha chain: EVS81_14895; tryptophan synthase beta chain: trpB.
